Organism: Prevotella communis. Proteins placed by automatic annotation (unreviewed entries).

Sub-pathway: thiamine phosphate from 4-amino-2-methyl-5-diphosphomethylpyrimidine and 4-methyl-5-(2-phosphoethyl)-thiazole
Step 1 of 1: thiamine phosphate synthase (EC 2.5.1.3). Genes: thiE (SAMN04487901_10236, A0A1G7SZ39)
  2-(2-carboxy-4-methylthiazol-5-yl)ethyl phosphate + 4-amino-2-methyl-5-(diphosphooxymethyl)pyrimidine + 2 H(+) = thiamine phosphate + CO2 + diphosphate [RHEA:47848]
  2-[(2R,5Z)-2-carboxy-4-methylthiazol-5(2H)-ylidene]ethyl phosphate + 4-amino-2-methyl-5-(diphosphooxymethyl)pyrimidine + 2 H(+) = thiamine phosphate + CO2 + diphosphate [RHEA:47844]
  4-methyl-5-(2-phosphooxyethyl)-thiazole + 4-amino-2-methyl-5-(diphosphooxymethyl)pyrimidine + H(+) = thiamine phosphate + diphosphate [RHEA:22328]

Sub-pathway: thiamine diphosphate from thiamine phosphate
Step 1 of 1: thiamine-phosphate kinase (EC 2.7.4.16). Genes: thiL (SAMN04487901_10420, A0A1G7U8L4)
  thiamine phosphate + ATP = thiamine diphosphate + ADP [RHEA:15913]

Not placed at a step:
Member: phosphomethylpyrimidine synthase (EC 4.1.99.17). Genes: thiC (SAMN04487901_10238, A0A1G7SX46)
  5-amino-1-(5-phospho-beta-D-ribosyl)imidazole + S-adenosyl-L-methionine = 4-amino-2-methyl-5-(phosphooxymethyl)pyrimidine + CO + 5'-deoxyadenosine + formate + L-methionine + 3 H(+) [RHEA:24840]
Member: thiazole synthase (EC 2.8.1.10). Genes: thiG (SAMN04487901_10237, A0A1H0KQD8)
  [ThiS sulfur-carrier protein]-C-terminal-Gly-aminoethanethioate + 2-iminoacetate + 1-deoxy-D-xylulose 5-phosphate = [ThiS sulfur-carrier protein]-C-terminal Gly-Gly + 2-[(2R,5Z)-2-carboxy-4-methylthiazol-5(2H)-ylidene]ethyl phosphate + 2 H2O + H(+) [RHEA:26297]

Pathway: thiamine diphosphate biosynthesis (cofactor biosynthesis) in Prevotella communis.
